# Cell cycle organisation > organelle division > plastid division > peptidoglycan system > GlcNAc:UDP-N-acetylmuramic acid pentapeptide-PP-undecaprenol formation

Organism: Petunia axillaris
Source: MapMan bin assignment (PLAZA 5.0)

Cell cycle organisation > organelle division > plastid division > peptidoglycan system > GlcNAc:UDP-N-acetylmuramic acid pentapeptide-PP-undecaprenol formation > enzyme MraY (1):
Peaxi162Scf00170g00718

Cell cycle organisation > organelle division > plastid division > peptidoglycan system > GlcNAc:UDP-N-acetylmuramic acid pentapeptide-PP-undecaprenol formation > enzyme MurG (1):
Peaxi162Scf00683g00337

Identifier: 13.6.1.8.3
Parent bin: Cell cycle organisation > organelle division > plastid division > peptidoglycan system
Child terms with annotated genes: Cell cycle organisation > organelle division > plastid division > peptidoglycan system > GlcNAc:UDP-N-acetylmuramic acid pentapeptide-PP-undecaprenol formation > enzyme MraY (1); Cell cycle organisation > organelle division > plastid division > peptidoglycan system > GlcNAc:UDP-N-acetylmuramic acid pentapeptide-PP-undecaprenol formation > enzyme MurG (1)
